Integrated stress response (ISR) signaling pathway - Physeter macrocephalus (sperm whale)
KEGG pathway pcad04156
Organism: Physeter macrocephalus (sperm whale) (Eukaryotes > Animals > Mammals > Artiodactyla)
Derived from the reference map by orthology, which does not show that the pathway is active here.
Class: Cellular Processes > Cell growth and death

## Genes
* EIF2S1 (102975968): eukaryotic translation initiation factor 2 subunit 1 [K03237]
* EIF2S2 (102990892): eukaryotic translation initiation factor 2 subunit 2 [K03238]
* EIF2B1 (102985695): translation initiation factor eIF-2B subunit alpha [K03239]
* EIF2B5 (102973866): translation initiation factor eIF-2B subunit epsilon [K03240]
* EIF2B3 (102991675): translation initiation factor eIF-2B subunit gamma isoform X1 [K03241]
* EIF2S3 (102978600): eukaryotic translation initiation factor 2 subunit 3 isoform X2 [K03242]
* 102975829: LOW QUALITY PROTEIN: translation initiation factor eIF-2B subunit delta-like [K03680]
* EIF2B4 (102985146): translation initiation factor eIF-2B subunit delta isoform X1 [K03680]
* EIF2B2 (102979709): translation initiation factor eIF-2B subunit beta isoform X3 [K03754]
* HSPA9 (102976338): stress-70 protein, mitochondrial [K04043]
* HSPD1 (102975361): 60 kDa heat shock protein, mitochondrial isoform X1 [K04077; EC 5.6.1.7]
* 102978403: LOW QUALITY PROTEIN: heat shock protein HSP 90-beta-like [K04079]
* 102980083: LOW QUALITY PROTEIN: heat shock protein HSP 90-alpha-like [K04079]
* HSP90AB1 (102985047): heat shock protein HSP 90-beta [K04079]
* HSP90AA1 (102988570): heat shock protein HSP 90-alpha [K04079]
* ATF4 (102984157): cyclic AMP-dependent transcription factor ATF-4 [K04374]
* DDIT3 (102979652): DNA damage-inducible transcript 3 protein [K04452]
* 102980242: DNA damage-inducible transcript 3 protein-like [K04452]
* TNFRSF10B (102979472): tumor necrosis factor receptor superfamily member 10B [K04722]
* 102980036: tumor necrosis factor receptor superfamily member 10B isoform X1 [K04722]
* PPP1CC (102981359): serine/threonine-protein phosphatase PP1-gamma catalytic subunit [K06269; EC 3.1.3.16]
* PPP1CA (102981740): serine/threonine-protein phosphatase PP1-alpha catalytic subunit [K06269; EC 3.1.3.16]
* PPP1CB (102992996): serine/threonine-protein phosphatase PP1-beta catalytic subunit [K06269; EC 3.1.3.16]
* MTOR (102991493): serine/threonine-protein kinase mTOR isoform X2 [K07203; EC 2.7.11.1]
* RPTOR (102990076): regulatory-associated protein of mTOR isoform X2 [K07204]
* CHAC2 (102988482): glutathione-specific gamma-glutamylcyclotransferase 2 isoform X1 [K07232; EC 4.3.2.7]
* CHAC1 (102994063): glutathione-specific gamma-glutamylcyclotransferase 1 [K07232; EC 4.3.2.7]
* MLST8 (102983008): target of rapamycin complex subunit LST8 isoform X1 [K08266]
* DDIT4 (102989531): DNA damage-inducible transcript 4 protein [K08270]
* GABARAPL1 (102973481): gamma-aminobutyric acid receptor-associated protein-like 1 isoform X1 [K08341]
* GABARAPL2 (102994264): gamma-aminobutyric acid receptor-associated protein-like 2 isoform X1 [K08341]
* GABARAP (102996693): gamma-aminobutyric acid receptor-associated protein [K08341]
* LONP1 (102980645): lon protease homolog, mitochondrial isoform X1 [K08675; EC 3.4.21.53]
* EIF2AK3 (102981822): eukaryotic translation initiation factor 2-alpha kinase 3 isoform X1 [K08860; EC 2.7.11.1]
* ATF3 (102973229): cyclic AMP-dependent transcription factor ATF-3 [K09032]
* ATF5 (102977096): cyclic AMP-dependent transcription factor ATF-5 [K09044]
* HSPA5 (102983768): endoplasmic reticulum chaperone BiP [K09490; EC 5.6.1.10]
* PMAIP1 (102980477): phorbol-12-myristate-13-acetate-induced protein 1 [K10131]
* 102976277: bcl-2-binding component 3, isoforms 1/2 [K10132]
* TELO2 (102994749): telomere length regulation protein TEL2 homolog isoform X1 [K11137]
* PPP1R15A (102975469): LOW QUALITY PROTEIN: protein phosphatase 1 regulatory subunit 15A [K14019]
* AKT1S1 (102990917): proline-rich AKT1 substrate 1 isoform X1 [K16184]
* EIF2AK1 (102974312): LOW QUALITY PROTEIN: eukaryotic translation initiation factor 2-alpha kinase 1 [K16194; EC 2.7.11.1]
* EIF2AK2 (102977777): interferon-induced, double-stranded RNA-activated protein kinase [K16195; EC 2.7.11.1]
* EIF2AK4 (102976822): eIF-2-alpha kinase GCN2 isoform X1 [K16196; EC 2.7.11.1]
* PPP1R15B (102996578): protein phosphatase 1 regulatory subunit 15B [K17558]
* 114485147: tribbles homolog 3-like [K19518]
* 102993174: growth factor receptor-bound protein 10 [K20064]
* DEPTOR (102995355): DEP domain-containing mTOR-interacting protein isoform X2 [K20402]
* TTI1 (102985253): TELO2-interacting protein 1 homolog [K20403]
* FGF21 (102973747): fibroblast growth factor 21 isoform X2 [K22429]
* CHCHD2 (102978077): coiled-coil-helix-coiled-coil-helix domain-containing protein 2 [K22758]
* 102979067: coiled-coil-helix-coiled-coil-helix domain-containing protein 2-like [K22758]
* 102989900: coiled-coil-helix-coiled-coil-helix domain-containing protein 2-like [K22758]
* 112063312: coiled-coil-helix-coiled-coil-helix domain-containing protein 2-like [K22758]
* 112064311: coiled-coil-helix-coiled-coil-helix domain-containing protein 2-like [K22758]
* 112064356: coiled-coil-helix-coiled-coil-helix domain-containing protein 2-like [K22758]
* CHCHD10 (102975051): coiled-coil-helix-coiled-coil-helix domain-containing protein 10 [K22759]
* OMA1 (102973522): metalloendopeptidase OMA1, mitochondrial isoform X1 [K23010; EC 3.4.24.-]
